Purine nucleoside salvage in Alternaria arborescens

Class: Purine metabolism. Proteins placed by automatic annotation (unreviewed entries).

Member: purine-nucleoside phosphorylase (EC 2.4.2.1). Genes: AA0113_g8127 (A0A4Q4RJS3)
  a purine D-ribonucleoside + phosphate = a purine nucleobase + alpha-D-ribose 1-phosphate [RHEA:19805]
